Tetrahydrofolate biosynthesis in Pseudopedobacter saltans DSM 12145

Class: Cofactor biosynthesis. Proteins placed by automatic annotation (unreviewed entries).

Sub-pathway: 2-amino-4-hydroxy-6-hydroxymethyl-7,8-dihydropteridine diphosphate from 7,8-dihydroneopterin triphosphate
Step 3 of 4: dihydroneopterin aldolase (EC 4.1.2.25). Genes: Pedsa_1477 (F0S593)
  7,8-dihydroneopterin = 6-hydroxymethyl-7,8-dihydropterin + glycolaldehyde [RHEA:10540]

Sub-pathway: 5,6,7,8-tetrahydrofolate from 7,8-dihydrofolate
Step 1 of 1: dihydrofolate reductase (EC 1.5.1.3). Genes: Pedsa_2045 (F0SAH7)
  (6S)-5,6,7,8-tetrahydrofolate + NADP(+) = 7,8-dihydrofolate + NADPH + H(+) [RHEA:15009]

Not placed at a step:
Other members. Genes: Pedsa_2103 (F0SB20)
